Organism: Paracoccus salipaludis. Proteins placed by automatic annotation (unreviewed entries).

Sub-pathway: L-valine from pyruvate
Step 1 of 4: acetolactate synthase (EC 2.2.1.6). Genes: CK240_02515 (A0A2A2GPP2), CK240_02510 (A0A2A2GQ61)
  2 pyruvate + H(+) = (2S)-2-acetolactate + CO2 [RHEA:25249]
Step 2 of 4: ketol-acid reductoisomerase (NADP(+)) (EC 1.1.1.86); ketol-acid reductoisomerase [NAD(P)(+)] (EC 1.1.1.383). Genes: ilvC (CK240_10095, A0A2A2GJJ0)
  (2R)-2,3-dihydroxy-3-methylbutanoate + NADP(+) = (2S)-2-acetolactate + NADPH + H(+) [RHEA:22068]
  (2R,3R)-2,3-dihydroxy-3-methylpentanoate + NADP(+) = (S)-2-ethyl-2-hydroxy-3-oxobutanoate + NADPH + H(+) [RHEA:13493]
Step 3 of 4: dihydroxy-acid dehydratase (EC 4.2.1.9). Genes: ilvD (CK240_00670, A0A2A2GPF1)
  (2R)-2,3-dihydroxy-3-methylbutanoate = 3-methyl-2-oxobutanoate + H2O [RHEA:24809]
  (2R,3R)-2,3-dihydroxy-3-methylpentanoate = (S)-3-methyl-2-oxopentanoate + H2O [RHEA:27694]
Step 4 of 4: branched-chain-amino-acid transaminase (EC 2.6.1.42). Genes: ilvE (CK240_00140, A0A2A2GPR1)
  L-isoleucine + 2-oxoglutarate = (S)-3-methyl-2-oxopentanoate + L-glutamate [RHEA:24801]
  L-valine + 2-oxoglutarate = 3-methyl-2-oxobutanoate + L-glutamate [RHEA:24813]
  L-leucine + 2-oxoglutarate = 4-methyl-2-oxopentanoate + L-glutamate [RHEA:18321]

Pathway: L-valine biosynthesis (amino-acid biosynthesis) in Paracoccus salipaludis.
